Organism: Sus scrofa

Inferred computationally, by protein orthology, from the curated human pathway; names of forms and residue numbers follow that pathway's proteins.

Steps in order:

Step 1: p-CBL:GRB2 binds p-FRS2:activated FGFR2
Equation: p-Y371-CBL:GRB2 [cytosol] + Activated FGFR2:p-FRS2:p-PTPN11 [plasma membrane] → Activated FGFR2:p-FRS2:p-PTPN11:p-CBL:GRB2 [plasma membrane]
Where:
  p-Y371-CBL:GRB2 = complex of GRB2-1, p-Y371-CBL
  p-Y371-CBL: with O4'-phospho-L-tyrosine at 371
  Activated FGFR2:p-FRS2:p-PTPN11 = complex of p-Y542,Y580-PTPN11, Activated FGFR2:p-FRS2
  p-Y542,Y580-PTPN11: with O4'-phospho-L-tyrosine at 542, O4'-phospho-L-tyrosine at 580
  Activated FGFR2:p-FRS2 = complex of p-6Y-FRS2(1-508), Ghost homologue of Activated FGFR2
  p-6Y-FRS2(1-508): with O4'-phospho-L-tyrosine at 436, O4'-phospho-L-tyrosine at 196, O4'-phospho-L-tyrosine at 306, O4'-phospho-L-tyrosine at 349, O4'-phospho-L-tyrosine at 392, O4'-phospho-L-tyrosine at 471
  Activated FGFR2:p-FRS2:p-PTPN11:p-CBL:GRB2 = complex of p-Y371-CBL:GRB2, Activated FGFR2:p-FRS2:p-PTPN11
PMID: 11997436
Follows, from another pathway: Activated FGFR2 phosphorylates PPTN11
Leads to: step 2

Step 2: CBL ubiquitinates FRS2 and FGFR2
Equation: Activated FGFR2:p-FRS2:p-PTPN11:p-CBL:GRB2 [plasma membrane] + ubiquitin [cytosol] → Ub-Activated FGFR2 complex:Ub-p-FRS2 [plasma membrane]
Catalysed by: Activated FGFR2:p-FRS2:p-PTPN11:p-CBL:GRB2 [plasma membrane], ubiquitin protein ligase activity (EC 2.3.2.-)
Where:
  ubiquitin = any of RPS27A(1-76), UBA52(1-76), UBC(1-76)
  Ub-Activated FGFR2 complex:Ub-p-FRS2 = complex of Activated FGFR2:p-FRS2:p-PTPN11:p-CBL:GRB2, ubiquitin
PMID: 12815057, 11997436

Participating genes (sub-pathways included) (16): BRAF, CBL, FRS2, GRB2, MAPK1, MAPK3, MKNK1, PPP2CA, PPP2CB, PPP2R1A, PTPN11, RPS27A, SPRY2, SRC, UBA52, UBC

Pathway: Negative regulation of FGFR2 signaling
Reactome R-SSC-5654727

Parent pathway: Signaling by FGFR2
Child pathways:
- Spry regulation of FGF signaling

PMID: 12815057, 20940169, 11997436, 18452557